Organism: Bos taurus

Ligands in cell-cell communication lists:
1. [this receptor]: listed by ConnectomeDB2025; inferred from the human pair; PMID 15905546

Receptor: LY9